Thiamine metabolism in unclassified Bacteroides (metagenomic species pangenome msp_0875)
Subsystem of Gut microbiome atlas model msp_0875, a genome-scale metabolic model of unclassified Bacteroides (metagenomic species pangenome msp_0875). It holds 7 reactions.
The model file names no subsystems; reactions are grouped by the subsystem or pathway that their identifiers have in BiGG, VMH, KEGG or MetaCyc, so a group may be only a fragment of its pathway.

1. ATP:4-amino-5-hydroxymethyl-2-methylpyrimidine 5-phosphotransferase (rxn02484), EC 2.7.1.49
   ATP + Toxopyrimidine -> ADP + 4-Amino-5-phosphomethyl-2-methylpyrimidine  (cytosol)

2. ATP:4-amino-2-methyl-5-phosphomethylpyrimidine phosphotransferase (rxn03108), EC 2.7.4.7
   ATP + 4-Amino-5-phosphomethyl-2-methylpyrimidine <-> ADP + 4-Amino-2-methyl-5-diphosphomethylpyrimidine  (cytosol)

3. 2-Methyl-4-amino-5-hydroxymethylpyrimidine-diphosphate:4-methyl-5- (rxn02305), EC 2.5.1.3
   H+ + 4-Methyl-5--2-phosphoethyl-thiazole + 4-Amino-2-methyl-5-diphosphomethylpyrimidine <-> PPi + Thiamine phosphate  (cytosol)

4. ATP:thiamin-phosphate phosphotransferase (rxn00438), EC 2.7.4.16
   ATP + Thiamine phosphate <-> ADP + TPP  (cytosol)

5. Thiamin diphosphate phosphohydrolase (rxn00436), EC 3.6.1.15
   H2O + TPP -> Phosphate + H+ + Thiamine phosphate  (cytosol)

6. thiamin phosphatase, extracellular (rxn01539), EC 3.1.3.-, 3.1.3.2
   H2O + Thiamine phosphate -> Phosphate + H+ + Thiamin  (cytosol)

7. 1-Deoxy-D-xylulose-5-phosphate pyruvate-lyase (carboxylating) (rxn03909), EC 2.2.1.7
   Pyruvate + H+ + Glyceraldehyde3-phosphate -> CO2 + 1-deoxy-D-xylulose5-phosphate  (cytosol)